Organism: Vanilla planifolia
Source: MapMan bin assignment (PLAZA 5.0)

Bicarbonate signal transducer (2):
HPP92_007270, HPP92_007264

Signal transducer kinase (2):
HPP92_004749, HPP92_004754

Signal transducer kinase (2):
HPP92_014042, HPP92_017769

Signal transducer kinase (1):
HPP92_020275

MapMan bin: External stimuli response > carbon dioxide > sensing and signalling
Identifier: 26.2.1
Parent bin: External stimuli response > carbon dioxide
Child terms with annotated genes: External stimuli response > carbon dioxide > sensing and signalling > bicarbonate signal transducer (RHC1) (2); External stimuli response > carbon dioxide > sensing and signalling > signal transducer kinase (HT1) (2); External stimuli response > carbon dioxide > sensing and signalling > signal transducer kinase (OST1) (2); External stimuli response > carbon dioxide > sensing and signalling > signal transducer kinase (CBC) (1)
